33007.25 (emmamglass/ProbioticsAndWomensHealth): Glutathione metabolism
Organism: Winkia neuii
6 reactions and 7 genes.
The model file names no subsystems; reactions are grouped by the subsystem or pathway that their identifiers have in BiGG, VMH, KEGG or MetaCyc, so a group may be only a fragment of its pathway.
Gene identifiers with a prefix, such as acra:BSY15_1679, appear to be sequence matches in KEGG and can belong to other species.

- H2O2 + 2 GSH => 2 H2O + Oxidized glutathione in the cytosol. GLUTATHIONE PEROXIDASE 6 (EC 1.11.1.9), encoded by acra:BSY15_1679 or chrz:CO230_05125.
- R-S-Cysteinylglycine + H2O <=> R-S-Alanine + Glycine in the cytosol. Cytosol Aminopeptidase (EC 3.4.11.1, 3.4.11.2, 3.4.11.23), encoded by toy:FO059_16810 or soo:FBF35_06280.
- Cys-Gly + H2O <=> Glycine + L-Cysteine in the cytosol. L-cysteinylglycine dipeptidase (EC 3.4.11.1, 3.4.11.2, 3.4.11.23), encoded by toy:FO059_16810 or soo:FBF35_06280.
- L-Cysteine + ATP + L-Glutamate => gamma-Glutamylcysteine + ADP + Phosphate + H+ in the cytosol. Gamma-Glutamylcysteine Synthetase (EC 6.3.2.2), encoded by actt:DDD63_01160.
- Cadaverine + S-Adenosylmethioninamine <=> Aminopropylcadaverine + H+ + 5-Methylthioadenosine in the cytosol. S-adenosylmethioninamine:cadaverine 3-aminopropyltransferase (EC 2.5.1.16), encoded by aeq:AEQU_1965.
- NADP + Isocitrate => NADPH + CO2 + 2-Oxoglutarate in the cytosol. Isocitrate Dehydrogenase (Nadp+) (EC 1.1.1.42), encoded by cez:CBP52_08855.

Genes: actt:DDD63_01160, acra:BSY15_1679, chrz:CO230_05125, toy:FO059_16810, soo:FBF35_06280, aeq:AEQU_1965, cez:CBP52_08855